Organism: Carica papaya
Source: MapMan bin assignment (PLAZA 5.0)

Genes assigned to this bin (1):
- Cpa.g.sc34.142

MapMan bin: Cell wall organisation > cell wall proteins > expansin activities > beta-class expansin
Identifier: 21.4.2.3
Parent bin: Cell wall organisation > cell wall proteins > expansin activities
